Folate Metabolism in Vibrio aerogenes CECT 7868
Subsystem of EMBL GEMs Vibrio aerogenes CECT 7868, a genome-scale metabolic model of Vibrio aerogenes CECT 7868. It holds 11 reactions and 10 genes.
The model file names no subsystems; reactions are grouped by the subsystem or pathway that their identifiers have in BiGG, VMH, KEGG or MetaCyc, so a group may be only a fragment of its pathway.

- 2-Amino-4-hydroxy-6-(erythro-1,2,3-trihydroxypropyl)dihydropteridine triphosphate + 3 H2O -> Dihydroneopterin + 2 H+ + 3 Phosphate in the cytosol. Alkaline phosphatase  Dihydroneopterin (EC 3.1.3.1), encoded by WP_073604977.1.
- Glycolaldehyde + H2O + Nicotinamide adenine dinucleotide -> Glycolate + 2 H+ + Nicotinamide adenine dinucleotide - reduced in the cytosol. Glycolaldehyde dehydrogenase (EC 1.2.1.21), encoded by WP_073605490.1.
- 5,10-Methylenetetrahydrofolate + Nicotinamide adenine dinucleotide phosphate <-> 5,10-Methenyltetrahydrofolate + Nicotinamide adenine dinucleotide phosphate - reduced in the cytosol. Methylenetetrahydrofolate dehydrogenase (NADP) (EC 1.5.1.5), encoded by WP_073605453.1 or WP_073605486.1.
- H2O + 5,10-Methenyltetrahydrofolate <-> 10-Formyltetrahydrofolate + H+ in the cytosol. Methenyltetrahydrofolate cyclohydrolase (EC 3.5.4.9), encoded by WP_073605453.1 or WP_073605486.1.
- 10-Formyltetrahydrofolate + H2O -> Formate + H+ + 5,6,7,8-Tetrahydrofolate in the cytosol. Formyltetrahydrofolate deformylase (EC 3.5.1.10), encoded by WP_073605463.1 or WP_073605487.1.
- H2O + 5,10-Methenyltetrahydrofolate -> 5-Formyltetrahydrofolate + H+ in the cytosol. Tetrahydrofolate aminomethyltransferase (EC 2.1.2.10), encoded by WP_073603854.1.
- 5-Formyltetrahydrofolate + H+ -> H2O + 5,10-Methenyltetrahydrofolate in the cytosol. Aminomethyltransferase (EC 2.1.2.10), encoded by WP_073603466.1.
- 2 H+ + 5,10-Methylenetetrahydrofolate + Nicotinamide adenine dinucleotide - reduced -> 5-Methyltetrahydrofolate + Nicotinamide adenine dinucleotide in the cytosol. 5,10-methylenetetrahydrofolate reductase (NADH) (EC 1.5.1.20), encoded by WP_073601876.1.
- H+ + 5,10-Methylenetetrahydrofolate + Nicotinamide adenine dinucleotide - reduced -> 5-Methyltetrahydrofolate + Nicotinamide adenine dinucleotide in the cytosol. 5,10-methylenetetrahydrofolate reductase (NADH) (EC 1.5.1.20), encoded by WP_073601876.1.
- 7,8-Dihydrofolate + Nicotinamide adenine dinucleotide phosphate <-> Nicotinamide adenine dinucleotide phosphate - reduced + Folate in the cytosol. Dihydrofolate reductase, encoded by WP_073603534.1.
- Nicotinamide adenine dinucleotide phosphate - reduced + Folate -> 7,8-Dihydrofolate + Nicotinamide adenine dinucleotide phosphate in the cytosol. Folate reductase (EC 1.5.1.3), encoded by WP_073603534.1.